Organism: Fuscibacter oryzae. Proteins placed by automatic annotation (unreviewed entries).

Member: dTDP-4-dehydrorhamnose 3,5-epimerase (EC 5.1.3.13). Genes: rfbC (JI744_16025, A0A8J7MXF1)
  dTDP-4-dehydro-6-deoxy-alpha-D-glucose = dTDP-4-dehydro-beta-L-rhamnose [RHEA:16969]
Member: dTDP-4-dehydrorhamnose reductase (EC 1.1.1.133). Genes: rfbD (JI744_16010, A0A8J7SWE9)
  dTDP-beta-L-rhamnose + NADP(+) = dTDP-4-dehydro-beta-L-rhamnose + NADPH + H(+) [RHEA:21796]

Pathway: dTDP-L-rhamnose biosynthesis (carbohydrate biosynthesis) in Fuscibacter oryzae.
